Organism: Pseudomonas xionganensis. Proteins placed by automatic annotation (unreviewed entries).

Sub-pathway: malonyl-CoA from acetyl-CoA
Step 1 of 1: biotin carboxylase (EC 6.3.4.14). Genes: accC (GJV18_15960, A0A6I4KXL1)
  N(6)-biotinyl-L-lysyl-[protein] + hydrogencarbonate + ATP = N(6)-carboxybiotinyl-L-lysyl-[protein] + ADP + phosphate + H(+) [RHEA:13501]
Step 1 of 1: acetyl-CoA carboxytransferase (EC 2.1.3.15). Genes: accA (GJV18_13815, A0A6I4KXD6), accD (GJV18_18360, A0A6I4L5K6)
  N(6)-carboxybiotinyl-L-lysyl-[protein] + acetyl-CoA = N(6)-biotinyl-L-lysyl-[protein] + malonyl-CoA [RHEA:54728]

Pathway: malonyl-CoA biosynthesis (lipid metabolism) in Pseudomonas xionganensis.
